Pathway: Carbapenem biosynthesis - Micrococcus yunnanensis
KEGG pathway myu00332
Organism: Micrococcus yunnanensis (Prokaryotes > Bacteria > Actinomycetota > Micrococcus)
Projected from a reference pathway through KEGG orthologs, so not all of it need apply to this organism.
Only part of this genome's gene assignments is listed here.
Class: Metabolism > Biosynthesis of other secondary metabolites

Carbapenems are broad-spectrum beta-lactam antibiotics, which are often considered as the antibiotics of last resort. A naturally occurring carbapenem, thienamycin, was first discovered in Streptomyces cattleya. This diagram shows how a simple carbapenem, carbapenem-3-carboxylate, is synthesized from malonyl-CoA and pyrroline-5-carboxylate. For structurally complex carbapenems, such as thienamycin, olivanic acid, epi-thienamycin and carbapenems of the OA-6129 group, uncertainty remains about the mechanism and timing for the inversion of the C-5 carbapenam bridgehead, the desaturation of the C-2/C-3 bond and the attachment of the C-2 and C-6 side chains.

## Reactions
L-Glutamate => L-Glutamyl 5-phosphate. ATP + L-Glutamate <=> ADP + L-Glutamyl 5-phosphate (R00239, EC 2.7.2.11). Catalysed by glutamate 5-kinase: proB (M8233_04735).
L-Glutamyl 5-phosphate => L-Glutamate 5-semialdehyde. L-Glutamate 5-semialdehyde + Orthophosphate + NADP+ <=> L-Glutamyl 5-phosphate + NADPH + H+ (R03313, EC 1.2.1.41). Catalysed by glutamate-5-semialdehyde dehydrogenase: M8233_04740.
